Myo-inositol biosynthesis in Theobroma umbraticum

Class: Polyol metabolism. Proteins placed by automatic annotation (unreviewed entries).

Sub-pathway: myo-inositol from D-glucose 6-phosphate
Step 2 of 2: inositol-phosphate phosphatase (EC 3.1.3.25). Genes: LOC110423738 (A0A6J1B378), LOC110423959 (A0A6J1B3X4)
  a myo-inositol phosphate + H2O = myo-inositol + phosphate [RHEA:24056]
